A KEGG organism pathway
Organism: Xanthomonas hawaiiensis (Prokaryotes > Bacteria > other Gammaproteobacteria > Xanthomonas)
Projected from a reference pathway through KEGG orthologs, so not all of it need apply to this organism.
Only part of this genome's gene assignments is listed here.

[Reactions]
  3-Fluorocatechol => 2-Fluoro-cis,cis-muconate. 3-Fluorocatechol + Oxygen <=> 2-Fluoro-cis,cis-muconate (R08114, EC 1.13.11.1). Catalysed by catechol 1,2-dioxygenase: catA (PG878_18330).
  4-Fluorocatechol => 3-Fluoro-cis,cis-muconate. 4-Fluorocatechol + Oxygen <=> 3-Fluoro-cis,cis-muconate (R08115, EC 1.13.11.1). Catalysed by catechol 1,2-dioxygenase: catA.

This pathway is Fluorobenzoate degradation - Xanthomonas hawaiiensis.
KEGG pathway xha00364
Class: Metabolism > Xenobiotics biodegradation and metabolism
